MapMan bin: Protein homeostasis > ubiquitin-proteasome system > ubiquitin-fold protein conjugation > SUMO conjugation (sumoylation) > SUMO E3 ligase activities > E3 ligase (HPY2/NSE2)
Species: Beta vulgaris
Database: MapMan bin assignment (PLAZA 5.0)
Identifier: 19.2.2.2.4.2
Parent bin: Protein homeostasis > ubiquitin-proteasome system > ubiquitin-fold protein conjugation > SUMO conjugation (sumoylation) > SUMO E3 ligase activities

Genes assigned to this bin (1):
- EL10Ac4g08253
